A KEGG organism pathway
Organism: Stenotrophomonas cyclobalanopsidis (Prokaryotes > Bacteria > other Gammaproteobacteria > Stenotrophomonas)
The steps and any description are KEGG's general ones. This genome's genes are matched to them by orthology.
Only part of this genome's gene assignments is listed here.

Reactions
* O-Acetyl-L-serine + Hydrogen sulfide => L-Cysteine. O-Acetyl-L-serine + Hydrogen sulfide <=> L-Cysteine + Acetate (R00897, EC 2.5.1.47). Catalysed by cysteine synthase: AB1723_12220.
* 3'-Phosphoadenylyl sulfate => Adenylyl sulfate. 3'-Phosphoadenylyl sulfate + H2O <=> Adenylyl sulfate + Orthophosphate (R00508, EC 3.1.3.7). Catalysed by 3'(2'), 5'-bisphosphate nucleotidase: cysQ (AB1723_10155).
* O-Succinyl-L-homoserine + Hydrogen sulfide => Succinate + L-Homocysteine. O-Succinyl-L-homoserine + Hydrogen sulfide <=> L-Homocysteine + Succinate (R01288, EC 2.5.1.48). Catalysed by cystathionine gamma-synthase: AB1723_10010.
* Thiosulfate => Sulfite. Thiosulfate + Cyanide ion <=> Sulfite + Thiocyanate (R01931, EC 2.8.1.1). Catalysed by thiosulfate/3-mercaptopyruvate sulfurtransferase: AB1723_02755.
* Alkanesulfonate => Sulfite. Alkanesulfonate + Reduced FMN + Oxygen <=> Aldehyde + FMN + Sulfite + H2O (R07210, EC 1.14.14.5). Catalysed by FMN reductase: msuE (AB1723_16150).
* Methanesulfonic acid => Sulfite. Methanesulfonic acid + Reduced FMN + Oxygen <=> FMN + Sulfite + H2O + Formaldehyde (R10206, EC 1.14.14.34, 1.14.14.5). Catalysed by FMN reductase: msuE.

The pathway described above: Sulfur metabolism - Stenotrophomonas cyclobalanopsidis
KEGG pathway scyc00920
Class: Metabolism > Energy metabolism

Sulfur is an essential element for life and the metabolism of organic sulfur compounds plays an important role in the global sulfur cycle. Sulfur occurs in various oxidation states ranging from +6 in sulfate to -2 in sulfide (H2S). Sulfate reduction can occur in both an energy consuming assimilatory pathway and an energy producing dissimilatory pathway. The assimilatory pathway, which is found in a wide range of organisms, produces reduced sulfur compounds for the biosynthesis of S-containing amino acids and does not lead to direct excretion of sulfide. In the dissimilatory pathway, which is restricted to obligatory anaerobic bacterial and archaeal lineages, sulfate (or sulfur) is the terminal electron acceptor of the respiratory chain producing large quantities of inorganic sulfide. Both pathways start from the activation of sulfate by reaction with ATP to form adenylyl sulfate (APS). In the assimilatory pathway APS is converted to 3'-phosphoadenylyl sulfate (PAPS) and then reduced to sulfite, and sulfite is further reduced to sulfide by the assimilatory sulfite reductase. In the dissimilatory pathway APS is directly reduced to sulfite, and sulfite is further reduced to sulfide by the dissimilatory sulfite reductase. The capacity for oxidation of sulfur is quite widespread among bacteria and archaea, comprising phototrophs and chemolithoautotrophs. The SOX (sulfur-oxidation) system is a well-known sulfur oxidation pathway and is found in both photosynthetic and non-photosynthetic sulfur-oxidizing bacteria. Green sulfur bacteria and purple sulfur bacteria carry out anoxygenic photosynthesis with reduced sulfur compounds such as sulfide and elemental sulfur, as well as thiosulfate (in some species with the SOX system), as the electron donor for photoautotrophic growth. In some chemolithoautotrophic sulfur oxidizers (such as Thiobacillus denitrificans), it has been suggested that dissimilatory sulfur reduction enzymes operate in the reverse direction, forming a sulfur oxidation pathway from sulfite to APS and then to sulfate.
